Organism: Vibrio genomosp. F6 str. FF-238. Proteins placed by automatic annotation (unreviewed entries).

Sub-pathway: protoheme from protoporphyrin-IX
Step 1 of 1: protoporphyrin ferrochelatase (EC 4.98.1.1); coproporphyrin ferrochelatase (EC 4.99.1.9). Genes: hemH (A130_00195, A0A1E5DBK0)
  heme b + 2 H(+) = protoporphyrin IX + Fe(2+) [RHEA:22584]
  Fe-coproporphyrin III + 2 H(+) = coproporphyrin III + Fe(2+) [RHEA:49572]

Not placed at a step:
Other members. Genes: A130_08310 (A0A1E5CMJ2)

Pathway: protoheme biosynthesis (porphyrin-containing compound metabolism) in Vibrio genomosp. F6 str. FF-238.
